L-homocysteine biosynthesis in Aeromicrobium camelliae

Class: Amino-acid biosynthesis. Proteins placed by automatic annotation (unreviewed entries).

Sub-pathway: L-homocysteine from S-adenosyl-L-homocysteine
Step 1 of 1: adenosylhomocysteinase (EC 3.13.2.1). Genes: ahcY (EHW97_14115, A0A3N6WKJ7)
  S-adenosyl-L-homocysteine + H2O = L-homocysteine + adenosine [RHEA:21708]
